EMBL GEMs Mycobacterium aurum: Valine, leucine and isoleucine degradation
Organism: Mycobacterium aurum
5 reactions and 4 genes.
The model file names no subsystems; reactions are grouped by the subsystem or pathway that their identifiers have in BiGG, VMH, KEGG or MetaCyc, so a group may be only a fragment of its pathway.

- H2O + 2-Methylprop-2-enoyl-CoA => (S)-3-Hydroxyisobutyryl-CoA in the cytosol. 3-hydroxyacyl-CoA dehydratase (3-hydroxyisobutyryl-CoA) (mitochondria) (EC 4.2.1.17), no gene assigned.
- H2O + Trans-2-Methylbut-2-enoyl-CoA <=> (S)-3-Hydroxy-2-methylbutyryl-CoA in the cytosol. 2 Methylprop 2 enoyl CoA  2 Methylbut 2 enoyl CoA (EC 4.2.1.17), encoded by WP_087023852.1 or WP_087025215.1.
- NAD+ + (S)-3-Hydroxy-2-methylbutyryl-CoA <=> H+ + NADH + 2-Methyl-3-acetoacetyl-CoA in the cytosol. 3 hydroxyacyl CoA dehydrogenase  2 Methylacetoacetyl CoA (EC 1.1.1.35), no gene assigned.
- CoA + 2-Methyl-3-acetoacetyl-CoA => Acetyl-CoA + Propanoyl-CoA in the cytosol. 2-Methylacetyl-CoA thiolase (EC 2.3.1.9), encoded by WP_087026424.1 or WP_087031347.1.
- (S)-3-Methyl-2-oxopentanoate + CoA + NAD+ => CO2 + NADH + 2-Methylbutanoyl-CoA in the cytosol. 2-oxoisovalerate dehydrogenase (acylating; 3-methyl-2-oxopentanoate) (EC 1.2.1.25), no gene assigned.

Genes: WP_087023852.1, WP_087025215.1, WP_087026424.1, WP_087031347.1